MapMan bin: Nutrient uptake > nitrogen assimilation > ammonium assimilation > glutamine synthetase activities > cytosolic glutamine synthetase (GLN1)
Species: Musa acuminata
Database: MapMan bin assignment (PLAZA 5.0)
Identifier: 25.1.4.1.1
Parent bin: Nutrient uptake > nitrogen assimilation > ammonium assimilation > glutamine synthetase activities

Genes assigned to this bin (6):
Ma03_g07370, Ma01_g15700, Ma00_g04030, Ma08_g31320, Ma01_g08570, Ma03_g21060
